Lanosterol biosynthesis in Hibiscus syriacus

Class: Terpene metabolism. Proteins placed by automatic annotation (unreviewed entries).

Sub-pathway: lanosterol from farnesyl diphosphate
Step 1 of 3: squalene synthase (EC 2.5.1.21). Genes: F3Y22_tig00110108pilonHSYRG00065 (A0A6A3BJM3), F3Y22_tig00010533pilonHSYRG00443 (A0A6A3C5U9)
  2 (2E,6E)-farnesyl diphosphate + NADPH + H(+) = squalene + 2 diphosphate + NADP(+) [RHEA:32295]
  2 (2E,6E)-farnesyl diphosphate + NADH + H(+) = squalene + 2 diphosphate + NAD(+) [RHEA:32299]
Step 1 of 3: squalene synthase (EC 2.5.1.21). Genes: F3Y22_tig00003041pilonHSYRG01455 (A0A6A3CMM9)
  2 (2E,6E)-farnesyl diphosphate + NADH + H(+) = squalene + 2 diphosphate + NAD(+) [RHEA:32299]
  2 (2E,6E)-farnesyl diphosphate + NADPH + H(+) = squalene + 2 diphosphate + NADP(+) [RHEA:32295]
Step 2 of 3: squalene monooxygenase (EC 1.14.14.17). Genes: F3Y22_tig00117056pilonHSYRG00541 (A0A6A2W9C0), F3Y22_tig00112740pilonHSYRG00022 (A0A6A2WTM6), F3Y22_tig00117048pilonHSYRG00156 (A0A6A2WXD9), F3Y22_tig00112343pilonHSYRG00189 (A0A6A2X1L2), F3Y22_tig00112740pilonHSYRG00025 (A0A6A2XBL1), F3Y22_tig00111834pilonHSYRG00333 (A0A6A2XCF8), F3Y22_tig00117048pilonHSYRG00161 (A0A6A2XCK2), F3Y22_tig00112205pilonHSYRG00048 (A0A6A2Y3F8), F3Y22_tig00112740pilonHSYRG00023 (A0A6A2Y6D8), F3Y22_tig00111393pilonHSYRG00100 (A0A6A2YB15), F3Y22_tig00111023pilonHSYRG00012 (A0A6A2Z592), F3Y22_tig00111023pilonHSYRG00009 (A0A6A2Z644), F3Y22_tig00110895pilonHSYRG00208 (A0A6A2ZFC1), F3Y22_tig00110813pilonHSYRG00278 (A0A6A2ZNL1), F3Y22_tig00110514pilonHSYRG00055 (A0A6A3AD74), F3Y22_tig00110391pilonHSYRG00089 (A0A6A3AS66), F3Y22_tig00110377pilonHSYRG00011 (A0A6A3ASK5), F3Y22_tig00109999pilonHSYRG00016 (A0A6A3BQ54), F3Y22_tig00109972pilonHSYRG00210 (A0A6A3BW89), F3Y22_tig00015095pilonHSYRG00010 (A0A6A3BYS5), F3Y22_tig00007895pilonHSYRG00030 (A0A6A3C9P8), F3Y22_tig00005924pilonHSYRG00003 (A0A6A3CD79), F3Y22_tig00005924pilonHSYRG00007 (A0A6A3CD89), F3Y22_tig00005582pilonHSYRG00034 (A0A6A3CDL1), F3Y22_tig00005924pilonHSYRG00005 (A0A6A3CI05), F3Y22_tig00005924pilonHSYRG00004 (A0A6A3CI91), F3Y22_tig00005924pilonHSYRG00002 (A0A6A3CJ31), F3Y22_tig00002840pilonHSYRG00989 (A0A6A3CRX9)
  squalene + reduced [NADPH--hemoprotein reductase] + O2 = (S)-2,3-epoxysqualene + oxidized [NADPH--hemoprotein reductase] + H2O + H(+) [RHEA:25282]
